UMP biosynthesis via salvage pathway in Agrobacterium bohemicum

Class: Pyrimidine metabolism. Proteins placed by automatic annotation (unreviewed entries).

Sub-pathway: UMP from uracil
Step 1 of 1: uracil phosphoribosyltransferase (EC 2.4.2.9). Genes: upp (ATO67_12680, A0A135NYX3)
  UMP + diphosphate = 5-phospho-alpha-D-ribose 1-diphosphate + uracil [RHEA:13017]
